Cell cycle organisation > organellar DNA replication > genome stability maintenance > RecA-activity modulator (RecX)
Carica papaya, MapMan bin assignment (PLAZA 5.0)

Identifier: 13.5.8.3
Parent bin: Cell cycle organisation > organellar DNA replication > genome stability maintenance

Genes assigned to this bin (1):
- Cpa.g.sc12.101
